D-gluconate degradation in Metarhizium album ARSEF 1941

Class: Carbohydrate acid metabolism. Proteins placed by automatic annotation (unreviewed entries).

Member: gluconokinase (EC 2.7.1.12). Genes: MAM_01822 (A0A0B2X0S0)
  D-gluconate + ATP = 6-phospho-D-gluconate + ADP + H(+) [RHEA:19433]
